Organism: Homo sapiens. Proteins placed by automatic annotation (unreviewed entries).

Sub-pathway: alpha-D-mannose 1-phosphate from D-fructose 6-phosphate
Step 1 of 2: mannose-6-phosphate isomerase (EC 5.3.1.8). Genes: B4DFC4, B4DW50, B4DYB8, MPI (F5GX71), Q8NHZ6
  D-mannose 6-phosphate = D-fructose 6-phosphate [RHEA:12356]
Step 2 of 2: phosphomannomutase (EC 5.4.2.8). Genes: B2R6D4, B7Z3M6, B7Z419, B7Z6A1, B7Z922, PMM2 (H3BM92), Q59F02
  alpha-D-mannose 1-phosphate = D-mannose 6-phosphate [RHEA:11140]

Sub-pathway: GDP-alpha-D-mannose from alpha-D-mannose 1-phosphate (GTP route)
Step 1 of 1: mannose-1-phosphate guanylyltransferase (EC 2.7.7.13). Genes: GMPPB (A0A7I2YQI5)
  alpha-D-mannose 1-phosphate + GTP + H(+) = GDP-alpha-D-mannose + diphosphate [RHEA:15229]

Not placed at a step:
Other members. Genes: MPI (H3BMB3), PMM2 (A0A0S2Z531), GMPPB (A0A7I2V4B5)

Pathway: GDP-alpha-D-mannose biosynthesis (nucleotide-sugar biosynthesis) in Homo sapiens.
